Pathway: Fluorobenzoate degradation - Acinetobacter johnsonii
KEGG pathway ajo00364
Organism: Acinetobacter johnsonii (Prokaryotes > Bacteria > other Gammaproteobacteria > Acinetobacter)
Genes are placed on KEGG's reference pathway by orthology. The organism may not use every step.
Class: Metabolism > Xenobiotics biodegradation and metabolism

Reactions:
  2-Fluorobenzoate => 2-Fluorocyclohexadiene-cis,cis-1,2-diol-1-carboxylate. 2-Fluorobenzoate + NADH + H+ + Oxygen <=> 2-Fluorocyclohexadiene-cis,cis-1,2-diol-1-carboxylate + NAD+ (R08100, EC 1.14.12.10). Catalysed by benzoate/toluate 1,2-dioxygenase subunit alpha: RZ95_08900; benzoate/toluate 1,2-dioxygenase subunit beta: RZ95_08905; benzoate/toluate 1,2-dioxygenase reductase component: RZ95_08910.
  2-Fluorobenzoate => 6-Fluorocyclohexadiene-cis,cis-1,2-diol-1-carboxylate. 2-Fluorobenzoate + NADH + H+ + Oxygen <=> 6-Fluorocyclohexadiene-cis,cis-1,2-diol-1-carboxylate + NAD+ (R08101, EC 1.14.12.10). Catalysed by benzoate/toluate 1,2-dioxygenase subunit alpha: RZ95_08900; benzoate/toluate 1,2-dioxygenase subunit beta: RZ95_08905; benzoate/toluate 1,2-dioxygenase reductase component: RZ95_08910.
  3-Fluorocatechol => 2-Fluoro-cis,cis-muconate. 3-Fluorocatechol + Oxygen <=> 2-Fluoro-cis,cis-muconate (R08114, EC 1.13.11.1). Catalysed by catechol 1,2-dioxygenase: RZ95_08895, RZ95_18840.
  4-Fluorocatechol => 3-Fluoro-cis,cis-muconate. 4-Fluorocatechol + Oxygen <=> 3-Fluoro-cis,cis-muconate (R08115, EC 1.13.11.1). Catalysed by catechol 1,2-dioxygenase: RZ95_08895, RZ95_18840.
  3-Fluoro-cis,cis-muconate <=> 4-Fluoromuconolactone (R08116, EC 5.5.1.1). Catalysed by muconate cycloisomerase: RZ95_08885.
  3-Fluorobenzoate => 3-Fluorocyclohexadiene-cis,cis-1,2-diol-1-carboxylate. 3-Fluorobenzoate + NADH + Oxygen + H+ <=> 3-Fluorocyclohexadiene-cis,cis-1,2-diol-1-carboxylate + NAD+ (R08108, EC 1.14.12.10). Catalysed by benzoate/toluate 1,2-dioxygenase subunit alpha: RZ95_08900; benzoate/toluate 1,2-dioxygenase subunit beta: RZ95_08905; benzoate/toluate 1,2-dioxygenase reductase component: RZ95_08910.
  3-Fluorocyclohexadiene-cis,cis-1,2-diol-1-carboxylate => 3-Fluorocatechol. 3-Fluorocyclohexadiene-cis,cis-1,2-diol-1-carboxylate + NAD+ <=> 3-Fluorocatechol + NADH + CO2 + H+ (R08111, EC 1.3.1.25). Catalysed by dihydroxycyclohexadiene carboxylate dehydrogenase: RZ95_08915.
  3-Fluorobenzoate => 5-Fluorocyclohexadiene-cis,cis-1,2-diol-1-carboxylate. 3-Fluorobenzoate + NADH + H+ + Oxygen <=> 5-Fluorocyclohexadiene-cis,cis-1,2-diol-1-carboxylate + NAD+ (R08109, EC 1.14.12.10). Catalysed by benzoate/toluate 1,2-dioxygenase subunit alpha: RZ95_08900; benzoate/toluate 1,2-dioxygenase subunit beta: RZ95_08905; benzoate/toluate 1,2-dioxygenase reductase component: RZ95_08910.
  5-Fluorocyclohexadiene-cis,cis-1,2-diol-1-carboxylate => 4-Fluorocatechol. 5-Fluorocyclohexadiene-cis,cis-1,2-diol-1-carboxylate + NAD+ <=> 4-Fluorocatechol + NADH + CO2 + H+ (R08112, EC 1.3.1.25). Catalysed by dihydroxycyclohexadiene carboxylate dehydrogenase: RZ95_08915.
  4-Fluorobenzoate => 4-Fluorocyclohexadiene-cis,cis-1,2-diol-1-carboxylate. 4-Fluorobenzoate + NADH + H+ + Oxygen <=> 4-Fluorocyclohexadiene-cis,cis-1,2-diol-1-carboxylate + NAD+ (R08110, EC 1.14.12.10). Catalysed by benzoate/toluate 1,2-dioxygenase subunit alpha: RZ95_08900; benzoate/toluate 1,2-dioxygenase subunit beta: RZ95_08905; benzoate/toluate 1,2-dioxygenase reductase component: RZ95_08910.
  4-Fluorocyclohexadiene-cis,cis-1,2-diol-1-carboxylate => 4-Fluorocatechol. 4-Fluorocyclohexadiene-cis,cis-1,2-diol-1-carboxylate + NAD+ <=> 4-Fluorocatechol + NADH + CO2 + H+ (R08113, EC 1.3.1.25). Catalysed by dihydroxycyclohexadiene carboxylate dehydrogenase: RZ95_08915.
